Photosynthesis > photophosphorylation > pseudo-cyclic electron flow > flavodiiron protein heterodimer > component FLVa
Marchantia polymorpha, MapMan bin assignment (PLAZA 5.0)

Identifier: 1.1.7.1.1
Parent bin: Photosynthesis > photophosphorylation > pseudo-cyclic electron flow > flavodiiron protein heterodimer

Genes assigned to this bin (2):
- Mapoly0103s0039
- Mapoly0005s0210
